Pathway: Cobalamin transport and metabolism - Agrobacterium arsenijevicii
KEGG pathway aars04980
Organism: Agrobacterium arsenijevicii (Prokaryotes > Bacteria > Alphaproteobacteria > Agrobacterium)
Genes are placed on KEGG's reference pathway by orthology. The organism may not use every step.
Only part of this genome's gene assignments is listed here.
Class: Organismal Systems > Digestive system

Interactions and regulation (reference wiring, genes placed by orthology):
  Key: -> activation, -| inhibition, => induced expression, =| repressed expression, --- binding, -+- dissociation, ..> indirect effect, -/- lost interaction, ... state change.
  Cobamide coenzyme -> scpA

Genes:
  scpA (AB1J11_015660): methylmalonyl-CoA mutase [K01847; EC 5.4.99.2]
  scpA (AB1J11_025545): methylmalonyl-CoA mutase [K01847; EC 5.4.99.2]
